kaempferol glycoside biosynthesis (Arabidopsis)

Organism: Zea mays Oh7B
Source: MaizeGDB_E2P2_Oh7B E2P2 pathway table (computationally predicted pathway/genome database)

Reaction steps:
1. UDP-α-D-glucose + kaempferol => kaempferol-3-glucoside + UDP + H+ (EC 2.4.1.91; RXN1F-461)
   enzyme: flavonol 3-O-glucosyltransferase, encoded by Zm00038ab059400, Zm00038ab059430, Zm00038ab070020, Zm00038ab072600, Zm00038ab078730, Zm00038ab100630, Zm00038ab101160, Zm00038ab101180, Zm00038ab111010, Zm00038ab111020, Zm00038ab202290, Zm00038ab245310, Zm00038ab250710, Zm00038ab250720, Zm00038ab250730, Zm00038ab252930, Zm00038ab311470, Zm00038ab311480, Zm00038ab402710, Zm00038ab402720, Zm00038ab402780, Zm00038ab443060
2. UDP-α-D-glucose + kaempferol-3-glucoside => H+ + kaempferol 3-O-β-D-glucosyl-(1->2)-glucoside + UDP (EC 2.4.1.239; RXN-8289)
   no enzyme is linked to this step in the database
3. kaempferol 3-O-β-D-glucosyl-(1->2)-glucoside + UDP-β-L-rhamnose => kaempferol 3-O-rhamnosyl(1->2)glucoside-7-O-rhamnoside + UDP (EC 2.4.1; RXN-14009)
   no enzyme is linked to this step in the database
4. kaempferol-3-glucoside + UDP-α-D-glucose => kaempferol-3-gentiobioside + UDP (EC 2.4.1; RXN-13830)
   no enzyme is linked to this step in the database
   follows step 1
5. kaempferol-3-gentiobioside + UDP-β-L-rhamnose => H+ + kaempferol-3-O-gentiobioside-7-O-rhamnoside + UDP (EC 2.4.1; RXN-14008)
   no enzyme is linked to this step in the database
6. UDP-α-D-glucose + kaempferol-3-glucoside => kaempferol 3,7-O-diglucoside + UDP (EC 2.4.1; RXN-8270)
   no enzyme is linked to this step in the database
   follows step 1
7. kaempferol + UDP-β-L-rhamnose => H+ + kaempferol-3-rhamnoside + UDP (EC 2.4.1; RXN1F-474)
   no enzyme is linked to this step in the database
8. UDP-α-D-glucose + kaempferol-3-rhamnoside => kaempferol 3-O-rhamnoside-7-O-glucoside + UDP (EC 2.4.1; RXN-8266)
   no enzyme is linked to this step in the database
9. kaempferol-3-rhamnoside + UDP-β-L-rhamnose => kaempferol-3-rhamnoside-7-rhamnoside + UDP (EC 2.4.1; RXN1F-475)
   no enzyme is linked to this step in the database
   follows step 7
10. kaempferol-3-glucoside + UDP-β-L-rhamnose => kaempferol-3-glucoside-7-rhamnoside + UDP (EC 2.4.1; RXN1F-443)
   no enzyme is linked to this step in the database
   follows step 1
11. UDP-α-D-glucose + kaempferol => H+ + kaempferol 7-O-glucoside + UDP (EC 2.4.1.237; RXN-8263)
   no enzyme is linked to this step in the database

Genes (22): Zm00038ab059400, Zm00038ab059430, Zm00038ab070020, Zm00038ab072600, Zm00038ab078730, Zm00038ab100630, Zm00038ab101160, Zm00038ab101180, Zm00038ab111010, Zm00038ab111020, Zm00038ab202290, Zm00038ab245310, Zm00038ab250710, Zm00038ab250720, Zm00038ab250730, Zm00038ab252930, Zm00038ab311470, Zm00038ab311480, Zm00038ab402710, Zm00038ab402720, Zm00038ab402780, Zm00038ab443060

Identifier: PWY-5320
Pathway class: Flavonol Biosynthesis
Linked pathways: kaempferol -> flavonol biosynthesis
Evidence in the reference record: experimental
References: PMID 17314094, 12900416, 14697269, 16794327, 15352060, 10973093, 11469580, 16214386, 11960739, 16395586, 9112784, 8528278, 16939316, 10514319, 16097445, 16176136

Summary (from the reference record of this pathway):
General background: Flavonole such as kaempferol (this pathway) and quercetin and their glucosidic derivatives (compare quercetin glycoside biosynthesis (Arabidopsis)) are the major flavonoids found in Arabidopsis thaliana [PMID 10514319] [PMID 16939316]. Metabolic mutants of Arabidopsis were found to express a different profile of flavonols emphasizing the value of metabolic profiling for the exploration of the underlying pathways. The third main flavonol, myricetin bearing three hydroxyl groups on the flavonoid B-ring has not been discovered in Arabidopsis indicating that the corresponding biosynthetic branch does not operate in this plant [PMID 8528278]. The occurrence of the two main flavonols kaempferol and quercetin is predominant in different tissues. Quercetin appears to be the main flavonoid in seeds and kaempferol is more prominent in flowers of Arabidopsis [PMID 9112784] [PMID 8528278]. Beside the glycosylated monomeric flavonols, dimers and oligomers of flavonols have been identified in Arabidopsis which again accumulate in a spatially and temporally controlled manner that is dependent of seed development and maturation of seeds [PMID 16395586]. The biological function of flavonoids including flavonols such as UV-protection, defense and resistance against biological and non-biological agents and interacting with plant hormones [PMID 11960739] has been investigated in depth. However, flavonols also have a significant impact on human health as that they are an important component of the daily diet. Flavonols are involved in the prevention of cancer and cardiovascular diseases that have attracted researchers to reveal the causal molecular principles (e.g. [PMID 16176136] [PMID 16097445]. About the pathway: Glycosylation is one of the most widespread modifications of plant secondary metabolites that can alter properties and functions of the modified compound [PMID 16214386]. The variety of glycosyltransferases and their substrate specificity is impressive and has been reviewed in several papers [PMID 11469580] [PMID 10973093]. 120 putative UDP-glucose: glycosyltransferases alone have been predicted from the genome of Arabidopsis but for only a few their molecular function has been verified experimentally[PMID 16214386]. The glycosyltransferases acting in Arabidopsis thaliana have been demonstrated to preferentially transport sugars to the 3-OH and 7-OH position of the C and the A-ring of the flavonol, respectively. The regioselectivity of 91 recombinant glycosyltransferase enzymes in Arabidopsis has been investigated displaying the in vitro range of monoglucosylated (3-O-, 7-O-, 3'-O-, 4'-O-monoglucosides) and diglucosylated (3,7-di-O-glucoside, 7,3'-di-O-glucoside) flavonols [PMID 15352060]. The enzymes catalyzing the 3-O and 7-O-glucosylation have been purified from Arabidopsis [PMID 16794327] [PMID 14697269]. Quercetin and kaempferol-3-rhamnoside [PMID 12900416] as well as their 7-O-rhamnosylated derivatives [PMID 17314094] are the most abundant flavonols reported and the corresponding enzymes have been purified and characterized via functional genomic approaches just recently. The kaempferol biosynthesis as displayed reflects the currently known enzymatic steps and the results of metabolic profiling [PMID 16939316] [PMID 16395586] but some of the enzymes catalyzing the formation of the gentiobioside or the prevalent kaempferol 3-O-rhamnoside-7-O-rhamnoside remain to be characterized.
